MapMan bin: Protein homeostasis > ubiquitin-proteasome system > ubiquitin-fold protein conjugation > Cullin-based ubiquitylation complexes > CUL3-BTB E3 ubiquitin ligase complexes > BTB/POZ substrate adaptor activities > substrate adaptor (NPY)
Species: Zea mays
Database: MapMan bin assignment (PLAZA 5.0)
Identifier: 19.2.2.8.2.2.8
Parent bin: Protein homeostasis > ubiquitin-proteasome system > ubiquitin-fold protein conjugation > Cullin-based ubiquitylation complexes > CUL3-BTB E3 ubiquitin ligase complexes > BTB/POZ substrate adaptor activities

Genes assigned to this bin (8):
LOC100285179, LOC100280174, LOC100279869, LOC100279255, LOC100281544, LOC103632767, LOC100278373, LOC100280048
